TCA cycle in Oceanibacterium hippocampi CECT 7691
Subsystem of EMBL GEMs Oceanibacterium hippocampi CECT 7691, a genome-scale metabolic model of Oceanibacterium hippocampi CECT 7691. It holds 4 reactions and 5 genes.
The model file names no subsystems; reactions are grouped by the subsystem or pathway that their identifiers have in BiGG, VMH, KEGG or MetaCyc, so a group may be only a fragment of its pathway.

1. 2-oxoglutarate synthase (rev), EC 1.2.7.3
   2-Oxoglutarate + CoA + H+ + Oxidized ferredoxin => CO2 + Succinyl-CoA + Reduced ferredoxin  (cytosol)

2. Pyruvate carboxylase, EC 6.4.1.1
   ATP + Bicarbonate + Pyruvate => ADP + H+ + Oxaloacetate + Phosphate  (cytosol)
   Genes: WP_085884039.1 or WP_085884508.1

3. Pyruvate dehydrogenase (dihydrolipoamide dehydrogenase) reversible, EC 1.8.1.4
   NAD+ + Dihydrolipoamide => H+ + NADH + Lipoamide  (cytosol)
   Genes: WP_085881603.1 or WP_085882046.1

4. Oxoglutarate dehydrogenase (lipoamide), EC 1.2.4.2
   2-Oxoglutarate + H+ + Lipoamide <=> CO2 + S Succinyldihydrolipoamide  (cytosol)
   Genes: WP_085881605.1